Organism: Roseivirga ehrenbergii. Proteins placed by automatic annotation (unreviewed entries).

Member: N-acetylmuramic acid 6-phosphate etherase (EC 4.2.1.126). Genes: murQ (MB14_17380, A0A150XK76)
  N-acetyl-D-muramate 6-phosphate + H2O = N-acetyl-D-glucosamine 6-phosphate + (R)-lactate [RHEA:26410]

Pathway: N-acetylmuramate degradation (amino-sugar metabolism) in Roseivirga ehrenbergii.
